GMP biosynthesis in Streptomyces yokosukanensis

Class: Purine metabolism. Proteins placed by automatic annotation (unreviewed entries).

Sub-pathway: GMP from XMP (L-Gln route)
Step 1 of 1: GMP synthase (glutamine-hydrolyzing) (EC 6.3.5.2). Genes: guaA (AQI95_08100, A0A101PBA4)
  XMP + L-glutamine + ATP + H2O = GMP + L-glutamate + AMP + diphosphate + 2 H(+) [RHEA:11680]
